EMBL GEMs Erythrobacter marinus KCTC 23554: Fatty Acid Degradation
Organism: Erythrobacter marinus KCTC 23554
3 reactions and 4 genes.
The model file names no subsystems; reactions are grouped by the subsystem or pathway that their identifiers have in BiGG, VMH, KEGG or MetaCyc, so a group may be only a fragment of its pathway.

reaction | equation | compartment | EC | gene rule | PMID
ACOAD1: Acyl-CoA dehydrogenase (butanoyl-CoA) | Crotonoyl-CoA + H+ + NADH -> Butanoyl-CoA + NAD+ | cytosol | 1.3.99.2 | WP_047094398.1 or WP_047094521.1 | -
ACOAD2: Acyl-CoA dehydrogenase (hexanoyl-CoA) | H+ + Trans-Hex-2-enoyl-CoA + NADH -> Hexanoyl-CoA (n-C6:0CoA) + NAD+ | cytosol | 1.3.1.44 | WP_047094398.1 or WP_047094521.1 | -
FACOAL140: Fatty acid  CoA ligase  tetradecanoate | ATP + CoA + Tetradecanoate (n-C14:0) -> AMP + Diphosphate + Tetradecanoyl-CoA (n-C14:0CoA) | cytosol | - | WP_047094394.1 or WP_082126422.1 | -